Pathway: Xylene degradation - Herminiimonas arsenicoxydans
KEGG pathway har00622
Organism: Herminiimonas arsenicoxydans (Prokaryotes > Bacteria > Betaproteobacteria > Herminiimonas)
The steps and any description are KEGG's general ones. This genome's genes are matched to them by orthology.
Class: Metabolism > Xenobiotics biodegradation and metabolism

Reactions:
* 2-Hydroxy-2,4-pentadienoate => 4-Hydroxy-2-oxopentanoate. 2-Hydroxy-2,4-pentadienoate + H2O <=> 4-Hydroxy-2-oxopentanoate (R02601, EC 4.2.1.80). Catalysed by 2-keto-4-pentenoate hydratase: HEAR0260.
* 2-Hydroxy-5-methyl-cis,cis-muconate <=> 2-Oxo-5-methyl-cis-muconate (R05389, EC 5.3.2.6). Catalysed by 4-oxalocrotonate tautomerase: HEAR3241, HEAR1423, HEAR0032.
